A KEGG organism pathway
Organism: Komagataeibacter medellinensis (Prokaryotes > Bacteria > Alphaproteobacteria > Komagataeibacter)
Projected from a reference pathway through KEGG orthologs, so not all of it need apply to this organism.

Interactions and regulation (reference wiring, genes placed by orthology)
- GLX_17860 [ptsH] activates GLX_17870 [manXa] by phosphorylation.
- GLX_17870 [manXa] is linked to D-Mannose 6-phosphate (relation type not given).
- D-Mannose is linked to GLX_17870 [manXa] (relation type not given).

Genes
- GLX_17860: phosphotransferase system phosphocarrier protein HPr [K02784]
- GLX_17870: phosphotransferase system permease nitrogen regulatory IIA protein [K02793; EC 2.7.1.191]

This pathway is Phosphotransferase system (PTS) - Komagataeibacter medellinensis.
KEGG pathway gxy02060
Class: Environmental Information Processing > Membrane transport
